Purine nucleotide biosynthesis in Nicoletella semolina

Class: Purine metabolism. Proteins placed by automatic annotation (unreviewed entries).

Other members. Genes: purR (EV693_10141, A0A4V2SKA4)
